# Endocrine and other factor-regulated calcium reabsorption - Delphinapterus leucas (beluga whale)
KEGG pathway dle04961
Organism: Delphinapterus leucas (beluga whale) (Eukaryotes > Animals > Mammals > Artiodactyla)
The steps and any description are KEGG's general ones. This genome's genes are matched to them by orthology.
Class: Organismal Systems > Excretory system

Calcium (Ca2+) is essential for numerous physiological functions including intracellular signalling processes, neuronal excitability, muscle contraction and bone formation. Therefore, its homeostasis is finely maintained through the coordination of intestinal absorption, renal reabsorption, and bone resorption. In kidney, the late part of the distal convoluted tubule (DCT) and the connecting tubule (CNT) are the site of active Ca2+ transport and precisely regulate Ca2+ reabsorption. Following Ca2+ entry through TRPV5, Ca2+ bound to calbindin-D28K diffuses to the basolateral side, where it is extruded into the blood compartment through NCX1 and to a lesser extent PMCA1b. In the urinary compartment, both klotho and tissue kallikrein (TK) increase the apical abundance of TRPV5. In the blood compartment, PTH, 1,25(OH)2D3 and estrogen increase the transcription and protein expression of the luminal Ca2+ channels, calbindins, and the extrusion systems.

## Interactions and regulation (reference wiring, genes placed by orthology)
PTH activates PTH1R.
PTH1R activates GNAS/111186746 [GNAS].
GNAS/111186746 [GNAS] activates ADCY6/ADCY9.
ADCY6/ADCY9 activates 3',5'-Cyclic AMP.
3',5'-Cyclic AMP activates PRKACA/PRKACB.
PRKACA/PRKACB activates TRPV5 by phosphorylation.
Calcitriol binds VDR.
VDR induces expression of TRPV5, CALB1 and SLC8A3/SLC8A1/SLC8A2.
Estradiol-17beta binds ESR1.
ESR1 induces expression of TRPV5, CALB1, ATP2B1 group (ATP2B1, ATP2B2, ATP2B3, ATP2B4) and SLC8A3/SLC8A1/SLC8A2.
RAB11A binds TRPV5.
TRPV5 binds RAB11A.
KL activates ATP1A4 group (ATP1A4, ATP1A1, ATP1A3, ATP1B1, ATP1B4, ATP1B3, ATP1B2, FXYD2, 111166986 [ATP1A]).
ATP1A4 group indirectly activates SLC8A3/SLC8A1/SLC8A2.
KLK1 activates BDKRB2.
BDKRB2 activates GNAQ.
GNAQ activates PLCB4 group (PLCB4, PLCB1, PLCB2, PLCB3).
PLCB4 group activates Diacylglycerol.
Diacylglycerol activates PRKCA/PRKCB/PRKCG.
PRKCA/PRKCB/PRKCG activates TRPV5 by phosphorylation.
KL activates TRPV5.
Calcium cation binds CALB1.
Calcium cation dissociates from CALB1.

## Genes
KLK1 (111181109): kallikrein-1 [K01325; EC 3.4.21.35]
DNM3 (111167336): dynamin-3 isoform X1 [K01528; EC 3.6.5.5]
DNM1 (111177171): dynamin-1 isoform X1 [K01528; EC 3.6.5.5]
FXYD2 (111166927): sodium/potassium-transporting ATPase subunit gamma isoform X1 [K01538]
111166986: sodium/potassium-transporting ATPase subunit alpha-2 isoform X1 [K01539; EC 7.2.2.13]
ATP1A4 (111166987): LOW QUALITY PROTEIN: sodium/potassium-transporting ATPase subunit alpha-4-like [K01539; EC 7.2.2.13]
ATP1A1 (111179983): sodium/potassium-transporting ATPase subunit alpha-1 [K01539; EC 7.2.2.13]
ATP1A3 (111180802): sodium/potassium-transporting ATPase subunit alpha-3 isoform X1 [K01539; EC 7.2.2.13]
ATP1B1 (111167389): sodium/potassium-transporting ATPase subunit beta-1 [K01540]
ATP1B4 (111168235): protein ATP1B4 isoform X1 [K01540]
ATP1B3 (111179257): sodium/potassium-transporting ATPase subunit beta-3 [K01540]
ATP1B2 (111185833): sodium/potassium-transporting ATPase subunit beta-2 isoform X1 [K01540]
PRKCA (111182917): protein kinase C alpha type isoform X1 [K02677; EC 2.7.11.13]
BDKRB2 (111176108): B2 bradykinin receptor [K03916]
PRKACA (111166674): cAMP-dependent protein kinase catalytic subunit alpha [K04345; EC 2.7.11.11]
PRKACB (111178380): cAMP-dependent protein kinase catalytic subunit beta isoform X1 [K04345; EC 2.7.11.11]
PTH1R (111174458): parathyroid hormone/parathyroid hormone-related peptide receptor isoform X1 [K04585]
GNAS (111186741): guanine nucleotide-binding protein G(s) subunit alpha isoforms XLas isoform X1 [K04632]
111186746: neuroendocrine secretory protein 55 [K04632]
GNAQ (111174571): guanine nucleotide-binding protein G(q) subunit alpha [K04634]
CLTA (111188103): clathrin light chain A isoform X1 [K04644]
CLTB (111169822): clathrin light chain B isoform X1 [K04645]
CLTC (111163665): clathrin heavy chain 1 isoform X1 [K04646]
TRPV5 (111177367): transient receptor potential cation channel subfamily V member 5 [K04974]
PTH (111165270): parathyroid hormone [K05261]
SLC8A3 (111173015): sodium/calcium exchanger 3 [K05849]
SLC8A1 (111174840): sodium/calcium exchanger 1 isoform X1 [K05849]
SLC8A2 (111180685): sodium/calcium exchanger 2 [K05849]
ATP2B1 (111163607): plasma membrane calcium-transporting ATPase 1 isoform X1 [K05850; EC 7.2.2.10]
ATP2B2 (111168980): plasma membrane calcium-transporting ATPase 2 isoform X1 [K05850; EC 7.2.2.10]
ATP2B3 (111170588): plasma membrane calcium-transporting ATPase 3 isoform X1 [K05850; EC 7.2.2.10]
ATP2B4 (111184798): plasma membrane calcium-transporting ATPase 4 isoform X1 [K05850; EC 7.2.2.10]
PLCB4 (111165617): 1-phosphatidylinositol 4,5-bisphosphate phosphodiesterase beta-4 isoform X1 [K05858; EC 3.1.4.11]
PLCB1 (111165653): 1-phosphatidylinositol 4,5-bisphosphate phosphodiesterase beta-1 isoform X1 [K05858; EC 3.1.4.11]
PLCB2 (111181753): 1-phosphatidylinositol 4,5-bisphosphate phosphodiesterase beta-2 isoform X1 [K05858; EC 3.1.4.11]
PLCB3 (111183812): 1-phosphatidylinositol 4,5-bisphosphate phosphodiesterase beta-3 [K05858; EC 3.1.4.11]
RAB11A (111177738): ras-related protein Rab-11A isoform X1 [K07904]
ADCY6 (111174035): adenylate cyclase type 6 isoform X1 [K08046; EC 4.6.1.1]
ADCY9 (111185250): adenylate cyclase type 9 [K08049; EC 4.6.1.1]
VDR (111174071): vitamin D3 receptor isoform X1 [K08539]
ESR1 (111167007): estrogen receptor [K08550]
AP2A2 (111170343): AP-2 complex subunit alpha-2 isoform X1 [K11824]
AP2A1 (111180596): AP-2 complex subunit alpha-1 isoform X1 [K11824]
AP2B1 (111171050): LOW QUALITY PROTEIN: AP-2 complex subunit beta [K11825]
AP2M1 (111173380): AP-2 complex subunit mu isoform X1 [K11826]
AP2S1 (111180701): AP-2 complex subunit sigma [K11827]
KL (111175223): klotho [K14756; EC 3.2.1.31]
CALB1 (111180438): calbindin [K14757]
PRKCB (111182232): protein kinase C beta type isoform X1 [K19662; EC 2.7.11.13]
PRKCG (111180981): protein kinase C gamma type isoform X1 [K19663; EC 2.7.11.13]
DNM2 (111166089): dynamin-2 isoform X1 [K23484; EC 3.6.5.5]
